Organism: Sphingomonas melonis TY. Proteins placed by automatic annotation (unreviewed entries).

Sub-pathway: glycolate from 2-phosphoglycolate
Step 1 of 1: phosphoglycolate phosphatase (EC 3.1.3.18). Genes: AVM11_13390 (A0A175Y716)
  2-phosphoglycolate + H2O = glycolate + phosphate [RHEA:14369]

Pathway: glycolate biosynthesis (organic acid metabolism) in Sphingomonas melonis TY.
